Pathway: Circadian rhythm - fly - Mustela lutreola (European mink)
KEGG pathway mlk04711
Organism: Mustela lutreola (European mink) (Eukaryotes > Animals > Mammals > Carnivora)
Genes are placed on KEGG's reference pathway by orthology. The organism may not use every step.
Class: Organismal Systems > Environmental adaptation

Circadian rhythm is an internal biological clock, which enables to sustain an approximately 24-hour rhythm in the absence of environmental cues. In the fruit fly Drosophila melanogaster, seven genes that contribute to the central clock function are known: period (per), timeless (tim), Clock (Clk), cycle (cyc), vrille (vri), double-time (dbt), and shaggy (sgg). The core of the circadian clock consists of molecular feedback loops where per and tim gene products (PER and TIM proteins) eventually turn off their own transcription. The CLK/CYC heterodimer activates transcription of per and tim genes, while the PER and TIM repressor proteins accumulate in the cytoplasm. After nuclear entry of PER and TIM, transcription is inhibited by direct binding of the PER/TIM heterodimer to the CLK/CYC heterodimer. This shutoff lasts until the PER and TIM proteins are degraded allowing a new round of transcription to occur.

[Interactions and regulation (reference wiring, genes placed by orthology)]
- CSNK1E phosphorylates PER2.
- PER2 activates the complex of CSNK1E + PER2.
- The complex of CSNK1E + PER2 changes state to the complex of CSNK1E + PER2.
- The complex of CSNK1E + PER2 changes state to the complex of CSNK1E + PER2.
- The complex of CSNK1E + PER2 inhibits the complex of BMAL1 + CLOCK.
- The complex of BMAL1 + CLOCK induces expression of PER2 and HLF.
- HLF induces expression of CLOCK and BMAL1.
- The complex of LSM12 + ATXN2/ATXN2L indirectly activates PER2.

[Genes]
- CLOCK (131823976): circadian locomoter output cycles protein kaput isoform X1 [K02223; EC 2.3.1.48]
- BMAL1 (131809464): basic helix-loop-helix ARNT-like protein 1 isoform X1 [K02296]
- PER2 (131827274): period circadian protein 2 [K02633]
- GSK3B (131825080): glycogen synthase kinase-3 beta isoform X1 [K03083; EC 2.7.11.26]
- CSNK1E (131839472): casein kinase I isoform X1 [K08960; EC 2.7.11.1]
- HLF (131815956): hepatic leukemia factor isoform X1 [K09057]
- ATXN2 (131811063): ataxin-2 [K23625]
- ATXN2L (131819436): ataxin-2 [K23625]
- LSM12 (131816114): protein LSM12 [K23643]
